A KEGG organism pathway
Organism: Herbaspirillum frisingense (Prokaryotes > Bacteria > Betaproteobacteria > Herbaspirillum)
Projected from a reference pathway through KEGG orthologs, so not all of it need apply to this organism.

Interactions and regulation (reference wiring, genes placed by orthology):
  Key: -> activation, -| inhibition, => induced expression, =| repressed expression, --- binding, -+- dissociation, ..> indirect effect, -/- lost interaction, ... state change.
  Orthophosphate is linked to phoR (relation type not given)
  phoR -> G5S34_06455 [phoB]/G5S34_07215 [phoB] (phosphorylation)
  Nitrate/Nitrite is linked to G5S34_19650 [narX] (relation type not given)
  G5S34_19650 [narX] -> G5S34_19655 [narL] (phosphorylation)
  G5S34_19655 [narL] => G5S34_19620 [narG]; narH; narJ; narI
  Potassium cation is linked to G5S34_11745 [envZ] (relation type not given)
  G5S34_11745 [envZ] -> ompR (phosphorylation)
  D-Glucose is linked to G5S34_04430 [rcsC] (relation type not given)
  G5S34_20310 [barA] -> G5S34_14500 [uvrY] (phosphorylation)
  Fe3+ is linked to G5S34_04620 [basS] (relation type not given)
  Copper is linked to G5S34_00125 [cusS] group (G5S34_00125 [cusS], G5S34_04515 [cusS], G5S34_13255 [cusS], G5S34_16345 [cusS]) (relation type not given)
  G5S34_00125 [cusS] group -> G5S34_00120 [cusR] group (G5S34_00120 [cusR], G5S34_04510 [cusR], G5S34_13250 [cusR], G5S34_16340 [cusR]) (phosphorylation)
  G5S34_24150 [baeS] -> G5S34_24155 [baeR] (phosphorylation)
  G5S34_24155 [baeR] =| G5S34_08405 [mdtA]/G5S34_13240 [mdtA]; G5S34_08410 [mdtB]; G5S34_08415 [mdtC]
  Potassium cation -> G5S34_20585 [kdpD]
  G5S34_20585 [kdpD] -> G5S34_20580 [kdpE] (phosphorylation)
  G5S34_20580 [kdpE] => kdpA; kdpB; kdpC
  G5S34_13520 [tctE] group (G5S34_13520 [tctE], G5S34_18660 [tctE], G5S34_18710 [tctE], G5S34_23815 [tctE], G5S34_24805 [tctE]) -> G5S34_13515 [tctD] group (G5S34_13515 [tctD], G5S34_18705 [tctD], G5S34_23810 [tctD], G5S34_24800 [tctD]) (phosphorylation)
  G5S34_13515 [tctD] group => G5S34_18380 [tctA]; G5S34_18385 [tctB]; G5S34_23805 [tctC]/G5S34_18390 [tctC]
  G5S34_11855 [glnD] -> G5S34_10440 [glnB]
  G5S34_10440 [glnB] -> G5S34_16735 [glnL]
  G5S34_16735 [glnL] -> ntrC (phosphorylation)
  Zinc cation/Lead is linked to G5S34_24265 [zraS] (relation type not given)
  Nitrogen is linked to G5S34_16735 [glnL] and G5S34_00370 [ntrY] (relation type not given)
  G5S34_00370 [ntrY] -> G5S34_00365 [ntrX] (phosphorylation)
  Succinate/(S)-Malate/L-Aspartate is linked to G5S34_18555 [dctB] (relation type not given)
  G5S34_18555 [dctB] -> G5S34_18550 [dctD] (phosphorylation)
  G5S34_18550 [dctD] => G5S34_13925 [dctA]
  G5S34_21560 [rpoN] => G5S34_03520 [pilA]
  G5S34_24855 [glrK] -> the complex of G5S34_24845 [glrR] + G5S34_21560 [rpoN] (phosphorylation)
  the complex of cheA group (cheA, G5S34_03335 [cheA], G5S34_13185 [cheA], G5S34_16590 [cheA]) + G5S34_02155 [aer] group (G5S34_02155 [aer], G5S34_02630 [aer], G5S34_02970 [aer], G5S34_16445 [aer], G5S34_20340 [aer], G5S34_21525 [tsr], G5S34_06415 [tsr], G5S34_20325 [mcp], G5S34_07035 [mcp], G5S34_05705 [mcp], G5S34_06545 [mcp], G5S34_13785 [mcp], G5S34_23820 [mcp], G5S34_16070 [mcp], G5S34_04065 [mcp], G5S34_00170 [mcp], G5S34_02190 [mcp], G5S34_02755 [mcp], G5S34_03340 [mcp], G5S34_04545 [mcp], G5S34_04565 [mcp], G5S34_04730 [mcp], G5S34_05480 [mcp], G5S34_05875 [mcp], G5S34_06410 [mcp], G5S34_06465 [mcp], G5S34_06905 [mcp], G5S34_07840 [mcp], G5S34_08120 [mcp], G5S34_08125 [mcp], G5S34_08140 [mcp], G5S34_08770 [mcp], G5S34_11075 [mcp], G5S34_13930 [mcp], G5S34_16280 [mcp], G5S34_16840 [mcp], G5S34_18855 [mcp], G5S34_19175 [mcp], G5S34_19890 [mcp], G5S34_20535 [mcp], G5S34_24130 [mcp], G5S34_24250 [mcp], G5S34_24400 [mcp], G5S34_25065 [mcp], G5S34_14960 [mcp], G5S34_11800 [mcp], G5S34_07045 [mcp], G5S34_10260 [mcp]) + G5S34_03345 [cheW]/G5S34_15945 [cheW] -> cheY group (cheY, G5S34_03325 [cheY], G5S34_04440 [cheY], G5S34_04605 [cheY], G5S34_08750 [cheY], G5S34_10765 [cheY], G5S34_10850 [cheY], G5S34_13165 [cheY], G5S34_14790 [cheY], G5S34_15955 [cheY]); G5S34_03355 [cheB]/G5S34_11090 [cheB]/G5S34_18630 [cheB]; G5S34_10735 [cheV]/G5S34_20330 [cheV] (phosphorylation)
  G5S34_03355 [cheB]/G5S34_11090 [cheB]/G5S34_18630 [cheB] -| G5S34_02155 [aer] group (demethylation)
  G5S34_03350 [cheR]/G5S34_11080 [cheR]/G5S34_18635 [cheR] -> G5S34_02155 [aer] group (methylation)
  the complex of G5S34_16135 [wspA] + G5S34_16130 [wspB]/G5S34_16120 [wspD] + G5S34_16115 [wspE] -> G5S34_16105 [wspR]; G5S34_16110 [wspF] (phosphorylation)
  G5S34_16110 [wspF] -| G5S34_16135 [wspA] (demethylation)
  G5S34_16105 [wspR] is linked to 3',5'-Cyclic diGMP (relation type not given)
  G5S34_16125 [wspC] -> G5S34_16135 [wspA] (methylation)
  Succinate/Fumarate is linked to G5S34_04130 [dctS] (relation type not given)
  G5S34_04130 [dctS] -> G5S34_04125 [dctR] (phosphorylation)
  G5S34_04125 [dctR] => G5S34_04135 [dctP]/G5S34_14645 [dctP]; G5S34_04140 [dctQ]; G5S34_04145 [dctM]/G5S34_14275 [dctM]
  G5S34_06325 [rpfG] ..> G5S34_21560 [rpoN]
  G5S34_13075 [regB]/G5S34_13885 [regB] -> G5S34_13070 [regA]/G5S34_13880 [regA] (phosphorylation)
  G5S34_13070 [regA]/G5S34_13880 [regA] => G5S34_05525 [CYC]/G5S34_08025 [CYC]/G5S34_24195 [CYC]; petA; G5S34_21930 [CYTB]; G5S34_21925 [CYC1]; ccoN; ccoO; G5S34_17100 [ccoQ]; ccoP; G5S34_16365 [cydA]; cydB; cydX
  G5S34_20320 [two-component system, sensor histidine kinase] -> G5S34_10045 [hptB]/G5S34_20315 [hptB] (phosphorylation)
  flgM -| G5S34_11125 [fliA]/G5S34_20080 [fliA]

Genes:
  phoR (G5S34_06460): phosphate regulon sensor histidine kinase PhoR [K07636; EC 2.7.13.3]
  G5S34_06455: response regulator [K07657]
  G5S34_07215: response regulator [K07657]
  G5S34_03130: twin-arginine translocation signal domain-containing protein [K01113; EC 3.1.3.1]
  pstS (G5S34_06430): phosphate ABC transporter substrate-binding protein PstS [K02040]
  G5S34_11745: HAMP domain-containing protein [K07638; EC 2.7.13.3]
  ompR (G5S34_11750): two-component system response regulator OmpR [K07659]
  G5S34_05845: trypsin-like peptidase domain-containing protein [K04771; EC 3.4.21.107]
  G5S34_10650: DegQ family serine endoprotease [K04771; EC 3.4.21.107]
  G5S34_23355: DegQ family serine endoprotease [K04771; EC 3.4.21.107]
  G5S34_24150: HAMP domain-containing protein [K07642; EC 2.7.13.3]
  G5S34_24155: response regulator [K07664]
  G5S34_08405: MdtA/MuxA family multidrug efflux RND transporter periplasmic adaptor subunit [K07799]
  G5S34_13240: efflux RND transporter periplasmic adaptor subunit [K07799]
  G5S34_08410: MdtB/MuxB family multidrug efflux RND transporter permease subunit [K07788]
  G5S34_08415: MMPL family transporter [K07789]
  G5S34_04620: hypothetical protein [K07643; EC 2.7.13.3]
  G5S34_00125: heavy metal sensor histidine kinase [K07644; EC 2.7.13.3]
  G5S34_04515: heavy metal sensor histidine kinase [K07644; EC 2.7.13.3]
  G5S34_13255: heavy metal sensor histidine kinase [K07644; EC 2.7.13.3]
  G5S34_16345: heavy metal sensor histidine kinase [K07644; EC 2.7.13.3]
  G5S34_00120: heavy metal response regulator transcription factor [K07665]
  G5S34_04510: heavy metal response regulator transcription factor [K07665]
  G5S34_13250: heavy metal response regulator transcription factor [K07665]
  G5S34_16340: heavy metal response regulator transcription factor [K07665]
  flhD (G5S34_15985): flagellar transcriptional regulator FlhD [K02403]
  flhC (G5S34_15980): flagellar transcriptional regulator FlhC [K02402]
  G5S34_11335: flagellin [K02406]
  G5S34_11125: RNA polymerase sigma factor FliA [K02405]
  G5S34_20080: sigma-70 family RNA polymerase sigma factor [K02405]
  motA (G5S34_15970): flagellar motor stator protein MotA [K02556]
  G5S34_20585: sensor histidine kinase KdpD [K07646; EC 2.7.13.3]
  G5S34_20580: response regulator [K07667]
  kdpA (G5S34_20600): potassium-transporting ATPase subunit KdpA [K01546]
  kdpB (G5S34_20595): potassium-transporting ATPase subunit KdpB [K01547; EC 7.2.2.6]
  kdpC (G5S34_20590): potassium-transporting ATPase subunit KdpC [K01548]
  G5S34_13520: sensor histidine kinase [K07649; EC 2.7.13.3]
  G5S34_18660: sensor histidine kinase [K07649; EC 2.7.13.3]
  G5S34_18710: sensor histidine kinase [K07649; EC 2.7.13.3]
  G5S34_23815: sensor histidine kinase [K07649; EC 2.7.13.3]
  G5S34_24805: sensor histidine kinase [K07649; EC 2.7.13.3]
  G5S34_13515: response regulator transcription factor [K07774]
  G5S34_18705: response regulator [K07774]
  G5S34_23810: response regulator [K07774]
  G5S34_24800: response regulator transcription factor [K07774]
  G5S34_18380: tripartite tricarboxylate transporter permease [K07793]
  G5S34_18385: tripartite tricarboxylate transporter TctB family protein [K07794]
  G5S34_23805: tripartite tricarboxylate transporter substrate binding protein [K07795]
  G5S34_18390: tripartite tricarboxylate transporter substrate binding protein [K07795]
  G5S34_22260: heme A synthase [K02259; EC 1.17.99.9]
  dnaA (G5S34_00005): chromosomal replication initiator protein DnaA [K02313]
  G5S34_04615: sensor histidine kinase [K08479; EC 2.7.13.3]
  G5S34_15925: CoA ester lyase [K01644; EC 4.1.3.34]
  G5S34_19650: HAMP domain-containing protein [K07673; EC 2.7.13.3]
  G5S34_19655: response regulator transcription factor [K07684]
  G5S34_19620: nitrate reductase subunit alpha [K00370; EC 1.7.5.1, 1.7.99.-]
  narH (G5S34_19625): nitrate reductase subunit beta [K00371; EC 1.7.5.1, 1.7.99.-]
  narI (G5S34_19635): respiratory nitrate reductase subunit gamma [K00374; EC 1.7.5.1, 1.7.99.-]
  narJ (G5S34_19630): nitrate reductase molybdenum cofactor assembly chaperone [K00373]
  G5S34_13740: response regulator [K07675; EC 2.7.13.3]
  G5S34_04430: response regulator [K07677; EC 2.7.13.3]
  G5S34_04435: response regulator transcription factor [K07687]
  G5S34_08520: response regulator transcription factor [K07687]
  G5S34_16755: response regulator transcription factor [K07687]
  G5S34_20310: two-component sensor histidine kinase [K07678; EC 2.7.13.3]
  G5S34_14500: response regulator transcription factor [K07689]
  G5S34_17070: fatty acid desaturase [K10255; EC 1.14.19.23, 1.14.19.45]
  G5S34_13755: spore coat U domain-containing protein [K27078]
  G5S34_13770: spore coat protein U domain-containing protein [K27078]
  G5S34_13775: spore coat U domain-containing protein [K27078]
  G5S34_08875: spore coat U domain-containing protein [K27078]
  G5S34_13760: molecular chaperone [K07346]
  G5S34_04420: fimbria/pilus outer membrane usher protein [K07347]
  G5S34_13765: fimbrial biogenesis outer membrane usher protein [K07347]
  G5S34_11855: [protein-PII] uridylyltransferase [K00990; EC 2.7.7.59]
  G5S34_10440: P-II family nitrogen regulator [K04751]
  G5S34_16735: PAS domain-containing protein [K07708; EC 2.7.13.3]
  ntrC (G5S34_16730): nitrogen regulation protein NR(I) [K07712]
  G5S34_00370: HAMP domain-containing protein [K13598; EC 2.7.13.3]
  G5S34_00365: response regulator [K13599]
  G5S34_24265: sensor histidine kinase [K07709; EC 2.7.13.3]
  G5S34_01035: acetyl-CoA C-acetyltransferase [K00626; EC 2.3.1.9]
  G5S34_18525: thiolase family protein [K00626; EC 2.3.1.9]
  G5S34_20850: acetyl-CoA acetyltransferase [K00626; EC 2.3.1.9]
  G5S34_21760: thiolase family protein [K00626; EC 2.3.1.9]
  G5S34_18555: sensor histidine kinase [K10125; EC 2.7.13.3]
  G5S34_18550: sigma-54-dependent Fis family transcriptional regulator [K10126]
  G5S34_13925: dicarboxylate/amino acid:cation symporter [K11103]
  G5S34_21560: RNA polymerase factor sigma-54 [K03092]
  G5S34_03520: pilin [K02650]
  G5S34_24855: HAMP domain-containing histidine kinase [K07711; EC 2.7.13.3]
  G5S34_24845: response regulator [K07715]
  G5S34_03350: SAM-dependent methyltransferase [K00575; EC 2.1.1.80]
  G5S34_11080: chemotaxis protein CheR [K00575; EC 2.1.1.80]
  G5S34_18635: protein-glutamate O-methyltransferase CheR [K00575; EC 2.1.1.80]
  G5S34_20325: HAMP domain-containing protein [K03406]
  G5S34_07035: HAMP domain-containing protein [K03406]
  G5S34_05705: HAMP domain-containing protein [K03406]
  G5S34_06545: methyl-accepting chemotaxis protein [K03406]
  G5S34_13785: HAMP domain-containing protein [K03406]
  G5S34_23820: HAMP domain-containing protein [K03406]
  G5S34_16070: HAMP domain-containing protein [K03406]
  G5S34_04065: HAMP domain-containing protein [K03406]
  G5S34_00170: HAMP domain-containing protein [K03406]
  G5S34_02190: methyl-accepting chemotaxis protein [K03406]
  G5S34_02755: methyl-accepting chemotaxis protein [K03406]
  G5S34_03340: methyl-accepting chemotaxis protein [K03406]
  G5S34_04545: HAMP domain-containing protein [K03406]
  G5S34_04565: methyl-accepting chemotaxis protein [K03406]
  G5S34_04730: hypothetical protein [K03406]
  G5S34_05480: methyl-accepting chemotaxis protein [K03406]
  G5S34_05875: HAMP domain-containing protein [K03406]
  G5S34_06410: HAMP domain-containing protein [K03406]
  G5S34_06465: HAMP domain-containing protein [K03406]
  G5S34_06905: HAMP domain-containing protein [K03406]
  G5S34_07840: HAMP domain-containing protein [K03406]
  G5S34_08120: HAMP domain-containing protein [K03406]
  G5S34_08125: HAMP domain-containing protein [K03406]
  G5S34_08140: HAMP domain-containing protein [K03406]
  G5S34_08770: HAMP domain-containing protein [K03406]
  G5S34_11075: methyl-accepting chemotaxis protein [K03406]
  G5S34_13930: methyl-accepting chemotaxis protein [K03406]
  G5S34_16280: HAMP domain-containing protein [K03406]
  G5S34_16840: HAMP domain-containing protein [K03406]
  G5S34_18855: HAMP domain-containing protein [K03406]
  G5S34_19175: hypothetical protein [K03406]
  G5S34_19890: chemotaxis protein [K03406]
  G5S34_20535: methyl-accepting chemotaxis protein [K03406]
  G5S34_24130: chemotaxis protein [K03406]
  G5S34_24250: methyl-accepting chemotaxis protein [K03406]
  G5S34_24400: HAMP domain-containing protein [K03406]
  G5S34_25065: methyl-accepting chemotaxis protein [K03406]
  G5S34_14960: HAMP domain-containing protein [K03406]
  G5S34_11800: hypothetical protein [K03406]
  G5S34_07045: HAMP domain-containing protein [K03406]
  G5S34_10260: HAMP domain-containing protein [K03406]
  G5S34_21525: HAMP domain-containing protein [K05874]
  G5S34_06415: HAMP domain-containing protein [K05874]
  G5S34_02155: PAS domain S-box protein [K03776]
  G5S34_02630: PAS domain S-box protein [K03776]
  G5S34_02970: PAS domain-containing protein [K03776]
  G5S34_16445: PAS domain S-box protein [K03776]
  G5S34_20340: PAS domain-containing protein [K03776]
  G5S34_03345: purine-binding chemotaxis protein CheW [K03408]
  G5S34_15945: chemotaxis protein CheW [K03408]
  G5S34_03335: chemotaxis protein CheA [K03407; EC 2.7.13.3]
  G5S34_13185: HAMP domain-containing protein [K03407; EC 2.7.13.3]
  cheA (G5S34_15950): chemotaxis protein CheA [K03407; EC 2.7.13.3]
  G5S34_16590: chemotaxis protein CheA [K03407; EC 2.7.13.3]
  G5S34_03325: response regulator [K03413]
  G5S34_04440: response regulator [K03413]
  G5S34_04605: response regulator [K03413]
  G5S34_08750: response regulator [K03413]
  G5S34_10765: response regulator [K03413]
  G5S34_10850: response regulator [K03413]
  cheY (G5S34_11095): chemotaxis protein CheY [K03413]
  G5S34_13165: response regulator [K03413]
  G5S34_14790: response regulator [K03413]
  G5S34_15955: response regulator [K03413]
  G5S34_03355: chemotaxis response regulator protein-glutamate methylesterase [K03412; EC 3.1.1.61, 3.5.1.44]
  G5S34_11090: chemotaxis response regulator protein-glutamate methylesterase [K03412; EC 3.1.1.61, 3.5.1.44]
  G5S34_18630: chemotaxis protein CheB [K03412; EC 3.1.1.61, 3.5.1.44]
  G5S34_10735: chemotaxis protein CheV [K03415]
  G5S34_20330: chemotaxis protein CheV [K03415]
  G5S34_20950: methyl-accepting chemotaxis protein [K02660]
  G5S34_20955: chemotaxis protein CheW [K02659]
  G5S34_16125: methyltransferase [K13486]
  G5S34_16135: methyl-accepting chemotaxis protein [K13487]
  G5S34_16130: chemotaxis protein CheW [K13488]
  G5S34_16120: chemotaxis protein CheW [K13489]
  G5S34_16115: hybrid sensor histidine kinase/response regulator [K13490]
  G5S34_16110: chemotaxis response regulator protein-glutamate methylesterase [K13491; EC 3.1.1.61]
  G5S34_16105: diguanylate cyclase [K11444; EC 2.7.7.65]
  G5S34_13305: GAF domain-containing protein [K11354; EC 2.7.13.3]
  G5S34_04130: PAS domain S-box protein [K11711; EC 2.7.13.3]
  G5S34_04125: response regulator transcription factor [K11712]
  G5S34_04135: TRAP transporter substrate-binding protein [K11688]
  G5S34_14645: TRAP transporter substrate-binding protein [K11688]
  G5S34_04140: TRAP transporter small permease [K11689]
  G5S34_04145: TRAP transporter large permease subunit [K11690]
  G5S34_14275: TRAP transporter large permease [K11690]
  G5S34_21025: amino acid ABC transporter ATP-binding protein [K10004; EC 7.4.2.1]
  gltK (G5S34_14900): glutamate/aspartate ABC transporter permease GltK [K10002]
  G5S34_21030: ABC transporter permease subunit [K10002]
  G5S34_14905: amino acid ABC transporter permease [K10003]
  G5S34_21035: amino acid ABC transporter permease [K10003]
  G5S34_14915: transporter substrate-binding domain-containing protein [K10001]
  G5S34_21040: amino acid ABC transporter substrate-binding protein [K10001]
  G5S34_07620: asparaginase [K05597; EC 3.5.1.38]
  G5S34_06325: response regulator [K13815]
  G5S34_13725: Crp/Fnr family transcriptional regulator [K10914]
  G5S34_24615: Crp/Fnr family transcriptional regulator [K10914]
  G5S34_05895: glutaminase [K01425; EC 3.5.1.2]
  G5S34_13075: HAMP domain-containing histidine kinase [K15011; EC 2.7.13.3]
  G5S34_13885: HAMP domain-containing histidine kinase [K15011; EC 2.7.13.3]
  G5S34_13070: response regulator transcription factor [K15012]
  G5S34_13880: response regulator transcription factor [K15012]
  petA (G5S34_21935): ubiquinol-cytochrome c reductase iron-sulfur subunit [K00411; EC 7.1.1.8]
  G5S34_21930: cytochrome bc complex cytochrome b subunit [K00412]
  G5S34_21925: cytochrome c1 [K00413]
  G5S34_05525: c-type cytochrome [K08738]
  G5S34_08025: c-type cytochrome [K08738]
  G5S34_24195: cytochrome c family protein [K08738]
  ccoN (G5S34_17110): cytochrome-c oxidase, cbb3-type subunit I [K00404; EC 7.1.1.9]
  ccoO (G5S34_17105): cytochrome-c oxidase, cbb3-type subunit II [K00405]
  G5S34_17100: CcoQ/FixQ family Cbb3-type cytochrome c oxidase assembly chaperone [K00407]
  ccoP (G5S34_17095): cytochrome-c oxidase, cbb3-type subunit III [K00406]
  G5S34_16365: cytochrome bd-I ubiquinol oxidase subunit CydA [K00425; EC 7.1.1.7]
  cydB (G5S34_16370): cytochrome d ubiquinol oxidase subunit II [K00426; EC 7.1.1.7]
  cydX (G5S34_16375): cytochrome bd-I oxidase subunit CydX [K00424; EC 7.1.1.7]
  G5S34_15050: TolC family protein [K12340]
  epsE (G5S34_10930): polysaccharide export protein EpsE [K01991]
  G5S34_12030: sigma-70 family RNA polymerase sigma factor [K23514]
  G5S34_05065: sigma-70 family RNA polymerase sigma factor [K23514]
  G5S34_12840: sigma-70 family RNA polymerase sigma factor [K23514]
  G5S34_06520: sigma-70 family RNA polymerase sigma factor [K23514]
  G5S34_05070: DUF4880 domain-containing protein [K07165]
  G5S34_06525: DUF4880 domain-containing protein [K07165]
  G5S34_12035: DUF4880 domain-containing protein [K07165]
  G5S34_12835: DUF4880 domain-containing protein [K07165]
  G5S34_20320: response regulator [K20974; EC 2.7.13.3]
  G5S34_10045: Hpt domain-containing protein [K20976]
  G5S34_20315: Hpt domain-containing protein [K20976]
  flgM (G5S34_11150): flagellar biosynthesis anti-sigma factor FlgM [K02398]

The pathway described above: Two-component system - Herbaspirillum frisingense
KEGG pathway hfr02020
Class: Environmental Information Processing > Signal transduction
